Type V secretion system in Pseudosulfitobacter pseudonitzschiae SMR1

Genome GCF_002222635.1 (Alphaproteobacteria); 1 of 4 orthologous groups present.

- TamB, Autotransporter translocation and assembly protein TamB (COG2911): SULPSESMR1_RS01085 (WP_089419160.1, 1433 aa)
Not found in this genome: FhaC (COG2831), Hia (COG5295), EstA (COG5571)
